Organism: Thellungiella parvula
Source: TparvulaCyc enzyme list, placed on PMN pathways by enzyme name (computationally predicted pathway/genome database)

Reaction steps:
1. L-selenocysteine + S-adenosyl-L-methionine => Se-methyl-L-selenocysteine + S-adenosyl-L-homocysteine + H+ (EC 2.1.1.280)
   enzyme: selenocysteine methyltransferase, encoded by TP2G15140
2. Se-methyl-L-selenocysteine + H2O => methaneselenol + pyruvate + ammonium (EC 4.4.1.11)
   no enzyme is linked to this step in the database

Genes (1): TP2G15140

This is the pathway seleno-amino acid detoxification and volatilization III

Identifier: PWY-6933
Synonyms: Se volatilization III; Se-amino acid detoxification and volatilization III; selenium volatilization III; seleno-compound volatilization III; dimethyldiselenide biosynthesis; DMeDSe biosynthesis; DMDSe biosynthesis
Pathway class: Seleno-Amino Acid Detoxification
Linked pathways: L-selenocysteine -> seleno-amino acid biosynthesis (plants)
Evidence in the reference record: computational

Summary (from the reference record of this pathway):
General Background Selenium is an essential micronutrient for animals and humans but has not yet been proven to be an essential micronutrient for land plants [PMID 11683552, 16307305]. There is evidence, however, of Chlamydomonas proteins that contains a selenocysteine residue suggesting that algal species might also require Se0 [PMID 17105189, 12110581]. The health requirement of Se0 for humans and animals can be met by crops and forage plants that contain selenocompounds. Helianthus annuus among the oilseed crops was shown to be a good source for this micronutrient [PMID 15012198]. In addition, there is evidence that certain seleno-compounds, including selenomethylselenocysteine, have anti-carcinogenic properties [PMID 21213327, 14748935]. Despite its importance as a micronutrient, higher concentrations of Se0 are toxic to humans, other animals, and plants largely because transporters and enzymes involved in sulfur and sulfo-compound metabolism can often erroneously substitute Se0 for sulfur and can misincorporate seleno-amino acids into proteins [PMID 21913064, 12753978, 16661781]. In general, plants take up both selenate and selenite from soil. A series of reduction steps converts selenate to selenide / hydrogen selenide and this is assimilated into the seleno-amino acids selenocysteine and selenomethionine [PMID 19309459]. In Se accumulator plants, these seleno-amino acids may be modified to create organic seleno-compounds for storage. Seasonal weeds like Silene gallica and Avena sterilis ludoviciana along with perennial weeds like Cirsium arvense employ this strategy and accumulate high amounts of Se0 [PMID 19800657]. Se accumulation can help to protect plants against attacks by prairie dogs, insects, and fungi (see refs in [PMID 21628258]). Other plants, like Arabidopsis thaliana col generate seleno-compounds as well, but rather than storing them, they transform them into less toxic volatile compounds such as dimethyl diselenide (DMDSe) that can then be released from the plants [PMID 10759525]. This process is also called phytovolatilization [PMID 19656903]. While these strategies directly benefit the plants that employ them, they can also be put to use for the phytoremediation of seleniferous soils that contain dangerously high amounts of Se0. Numerous insights into endogenous seleno-compound metabolism in plants have been gained through efforts to engineer plants that show improved selenium phytoremediation abilities [PMID 15005814, 19800657, 19893365, 17445958, 10759525]. About this pathway To reduce the risk of misincorporating selenocysteine into proteins, this compound can be methylated to form the non-coding seleno-amino acid selenomethylselenocysteine. Some Se hyperaccumulating plants may contain very high levels of this compound. In addition Se-non-accumulators and accumulators may also further metabolize selenomethylselenocysteine to produce the volatile dimethyl diselenide. For example, this compound, and not dimethyl selenide appears to be the only seleno-volatile compound produced by the hyperaccumulator Astragalus bisulcatus whereas both are made by Brassica juncea [PMID 14671009]. The exact steps involved in this pathway have not been elucidated. It is possible that a series of reactions involving first a selenium methylselenocysteine selenoxide intermediate and then a methaneseleniol intermediate are required, similar to the enzymatic steps observed for dimethyldisulfide biosynthesis [PMID 16307305]. It is also possible that some of the selenocysteine can be shunted toward dimethyl selenide production if enzymes such as the bacterial thiopurine methyltransferase are found to occur in plants [PMID 12003960, 16307305]. Selenocysteine may also be used to form L-γ-glutamyl-Se-methylselenocysteine as this compound has been seen to accumulate in Arabidopsis over-expressing a selenocysteine methyltransferase enzyme and natively, in the hyperaccumulator Astragalus bisulcatus [PMID 5370015, 16307305].
